Pathway: Fluorobenzoate degradation - Sodalis praecaptivus
KEGG pathway sod00364
Organism: Sodalis praecaptivus (Prokaryotes > Bacteria > Enterobacteria > Sodalis)
The steps and any description are KEGG's general ones. This genome's genes are matched to them by orthology.
Class: Metabolism > Xenobiotics biodegradation and metabolism

Reactions:
* 5-Fluoromuconolactone => 2-Maleylacetate. 5-Fluoromuconolactone + H2O <=> 2-Maleylacetate + Hydrofluoric acid (R08120, EC 3.1.1.45). Catalysed by carboxymethylenebutenolidase: Sant_2274, ysgA (Sant_0245).
* 3-Fluoro-cis,cis-muconate <=> 4-Fluoromuconolactone (R08116, EC 5.5.1.1). Catalysed by muconate cycloisomerase: Sant_P0153.
* 4-Fluoromuconolactone => 2-Maleylacetate. 4-Fluoromuconolactone + H2O <=> 2-Maleylacetate + Hydrofluoric acid (R08121, EC 3.1.1.45). Catalysed by carboxymethylenebutenolidase: Sant_2274, ysgA.
